Peptidoglycan recycling in Microbulbifer marinus

Class: Cell wall biogenesis. Proteins placed by automatic annotation (unreviewed entries).

Member: anhydro-N-acetylmuramic acid kinase (EC 2.7.1.170). Genes: anmK (SAMN05216562_2932, A0A1H4AWX9)
  1,6-anhydro-N-acetyl-beta-muramate + ATP + H2O = N-acetyl-D-muramate 6-phosphate + ADP + H(+) [RHEA:24952]
Member: UDP-N-acetylmuramate L-alanyl-gamma-D-glutamyl-meso-2,6-diaminoheptanedioate ligase (EC 6.3.2.45). Genes: mpl (SAMN05216562_1449, A0A1H3XBA2)
  UDP-N-acetyl-alpha-D-muramate + L-alanyl-gamma-D-glutamyl-meso-2,6-diaminopimelate + ATP = UDP-N-acetyl-alpha-D-muramoyl-L-alanyl-gamma-D-glutamyl-meso-2,6-diaminopimelate + ADP + phosphate + H(+) [RHEA:29563]
Other members. Genes: nagZ (SAMN05216562_0341, A0A1H3VWP6)
